DNA replication in Drechslerella stenobrocha 248

Class: Genetic information processing. Proteins placed by automatic annotation (unreviewed entries).

Member: ribonucleoside-diphosphate reductase (EC 1.17.4.1). Genes: DRE_04917 (W7IA27)
  a 2'-deoxyribonucleoside 5'-diphosphate + [thioredoxin]-disulfide + H2O = a ribonucleoside 5'-diphosphate + [thioredoxin]-dithiol [RHEA:23252]
